TCA cycle, glyoxylate bypass in Fluviibacter phosphoraccumulans ICHIAU1

Genome GCF_009938305.1 (Betaproteobacteria); 2 of 2 orthologous groups present.

- AceA, Isocitrate lyase (COG2224; EC 4.1.3.1): ICHIAU1_RS00680 (WP_162049178.1, 436 aa)
  D-threo-isocitrate = glyoxylate + succinate
- AceB, Malate synthase (COG2225; EC 2.3.3.9): ICHIAU1_RS00705 (WP_162049173.1, 532 aa)
  glyoxylate + acetyl-CoA + H2O = (S)-malate + CoA + H(+)
